TCA cycle, glyoxylate bypass in Viridibacillus JNUCC-6

Genome GCF_015159555.1 (Bacilli); 2 of 2 orthologous groups present.

- AceA, Isocitrate lyase (COG2224; EC 4.1.3.1): JNUCC6_RS19120 (WP_193738604.1, 427 aa)
  D-threo-isocitrate = glyoxylate + succinate
- AceB, Malate synthase (COG2225; EC 2.3.3.9): JNUCC6_RS19125 (WP_193738605.1, 534 aa)
  glyoxylate + acetyl-CoA + H2O = (S)-malate + CoA + H(+)
